Alternate Carbon Metabolism in Pseudoalteromonas ulvae TC14
Subsystem of EMBL GEMs Pseudoalteromonas ulvae TC14, a genome-scale metabolic model of Pseudoalteromonas ulvae TC14. It holds 66 reactions and 52 genes.
The model file names no subsystems; reactions are grouped by the subsystem or pathway that their identifiers have in BiGG, VMH, KEGG or MetaCyc, so a group may be only a fragment of its pathway.

- D-Ribulose 5-phosphate <-> D-Arabinose 5-phosphate in the cytosol. Arabinose-5-phosphate isomerase (EC 5.3.1.13), encoded by WP_086744127.1.
- N-acetylmuramate 6-phosphate + H2O -> N-Acetyl-D-glucosamine 6-phosphate + D-Lactate in the cytosol. N-acetylmuramate 6-phosphate hydrolase (EC 4.2.1.126), no gene assigned.
- N-Acetyl-D-glucosamine 6-phosphate + H2O -> Acetate + D-Glucosamine 6-phosphate in the cytosol. N-acetylglucosamine-6-phosphate deacetylase (EC 3.5.1.25), encoded by WP_086742316.1 or WP_086745619.1.
- D-Glucosamine 6-phosphate + H2O -> D-Fructose 6-phosphate + Ammonium in the cytosol. Glucosamine-6-phosphate deaminase (EC 3.5.99.6), encoded by WP_086742314.1.
- D-Mannose 6-phosphate <-> D-Fructose 6-phosphate in the cytosol. Mannose-6-phosphate isomerase (EC 5.3.1.8), encoded by WP_086744233.1.
- D-Glyceraldehyde + H+ + NADH <-> Glycerol + NAD+ in the cytosol. Alcohol dehydrogenase (glycerol) (EC 1.1.1.72), encoded by WP_086742140.1 or WP_086745220.1.
- ATP + Glycerol -> ADP + Glycerol 3-phosphate + H+ in the cytosol. Glycerol kinase (EC 2.7.1.30), encoded by WP_086745912.1.
- Glycerol 3-phosphate + NADP+ <-> Dihydroxyacetone phosphate + H+ + NADPH in the cytosol. Glycerol-3-phosphate dehydrogenase (NADP) (EC 1.1.1.94), encoded by WP_086744324.1.
- Dihydroxyacetone phosphate + H2O -> Dihydroxyacetone + Phosphate in the cytosol. Alkaline phosphatase (EC 3.1.3.2), encoded by WP_086742726.1 or WP_086743418.1 or WP_086745907.1.
- NAD+ + Butanol <-> Butanal + H+ + NADH in the cytosol. Alcohol dehydrogenase (butanol) (EC 1.1.1, 1.1.1.-), encoded by WP_086742140.1.
- Allantoate + 2 H+ + 2 H2O -> CO2 + 2 Ammonium + (-)-Ureidoglycolate in the cytosol. Allantoate amidohydrolase (EC 3.5.3.9), no gene assigned.
- D Arabinose <-> D-Ribulose in the cytosol. L-fucose isomerase (EC 5.3.1.3), encoded by WP_086744408.1.
- H2O + Cyclic diguanosine monophosphate -> H+ + 5-Phosphoguanylyl(3->5)guanosine in the cytosol. 3,5-cyclic-nucleotide phosphodiesterase, encoded by WP_086742938.1 or WP_086743202.1 or WP_086743829.1 or WP_086744006.1 or WP_086744308.1 or WP_086744427.1 or WP_086744499.1 or WP_086744559.1 or WP_086745816.1 or WP_086745845.1.
- 2-Dehydro-3-deoxy-D-gluconate + ATP -> 2-Dehydro-3-deoxy-D-gluconate 6-phosphate + ADP + H+ in the cytosol. 2-dehydro-3-deoxygluconokinase (EC 2.7.1.45), encoded by WP_086744907.1.
- 2,4-Dihydroxyhept-2-enedioate -> Pyruvate + Succinic semialdehyde in the cytosol. 2,4-dihydroxyhept-2-ene-1,7-dioic acid aldolase (EC 4.1.2.52), no gene assigned.
- Methylisocitrate <-> Pyruvate + Succinate in the cytosol. Methylisocitrate lyase (EC 4.1.3.30), encoded by WP_086744924.1.
- Succinyl-CoA + 3-Methylbutanoic acid <-> Succinate + Isovaleryl-CoA in the cytosol. 3-oxoacid CoA-transferase (Succinyl-CoA: 3-methylbutanoate), no gene assigned.
- 4-Methyl-2-oxopentanoate + CoA + Ferredoxin (oxidized form 4:2) <-> CO2 + H+ + Isovaleryl-CoA + Ferredoxin (reduced form 4:2) in the cytosol. 4-methyl-2-oxopentaoate dehydrogenase (ferredoxin), no gene assigned.
- 3-Methyl-2-oxobutanoate + CoA + Ferredoxin (oxidized form 4:2) <-> CO2 + H+ + Isobutyryl-CoA + Ferredoxin (reduced form 4:2) in the cytosol. 3-methyl-2-oxobutanoate dehydrogenase (ferredoxin), no gene assigned.
- Butanoyl-CoA + FAD + H2O + NAD+ -> Acetoacetyl-CoA + FADH2 + H+ + NADH in the cytosol. Fatty acid oxidation (Butanoyl-CoA ), encoded by WP_086743587.1 and WP_086745819.1.
- H2O + Melibiose -> D-Galactose + D-Glucose in the cytosol. A-galactosidase (melibiose) (EC 3.2.1.22), encoded by WP_086745571.1.
- ATP + D-Galactose <-> ADP + Alpha-D-Galactose 1-phosphate + H+ in the cytosol. Galactokinase (EC 2.7.1.6), no gene assigned.
- Alpha-D-Galactose 1-phosphate + UDPglucose <-> D-Glucose 1-phosphate + UDPgalactose in the cytosol. UDPglucose--hexose-1-phosphate uridylyltransferase (EC 2.7.7.12), no gene assigned.
- D-Glucose 1-phosphate <-> D-Glucose 6-phosphate in the cytosol. Phosphoglucomutase (EC 5.4.2.5), encoded by WP_086744978.1.
- UDPglucose <-> UDPgalactose in the cytosol. UDPglucose 4-epimerase (EC 5.1.3.2), encoded by WP_086742236.1.
- Hydroxypyruvate <-> 2-Hydroxy-3-oxopropanoate in the cytosol. Hydroxypyruvate isomerase (EC 5.3.1.22), no gene assigned.
- 2-Hydroxy-3-oxopropanoate + H+ + NADH <-> (R)-Glycerate + NAD+ in the cytosol. Tartronate semialdehyde reductase (EC 1.1.1.60), encoded by WP_086742330.1.
- H+ + Hydroxypyruvate + NADH -> (R)-Glycerate + NAD+ in the cytosol. Hydroxypyruvate reductase (NADH) (EC 1.1.1.81), encoded by WP_086742332.1 or WP_086742788.1 or WP_086744430.1.
- H+ + Hydroxypyruvate + NADPH -> (R)-Glycerate + NADP+ in the cytosol. Hydroxypyruvate reductase (NADPH) (EC 1.1.1.81), encoded by WP_086742788.1.
- Acetyl-CoA + Hexanoate (n-C6:0) -> Acetate + Hexanoyl-CoA (n-C6:0CoA) in the cytosol. Acetyl-CoA:hexanoate-CoA transferase (EC 2.8.3.8), no gene assigned.
- H2O + Lactose -> D-Galactose + D-Glucose in the periplasm. B-galactosidase (EC 3.2.1.23), encoded by WP_086745606.1.
- H+ + L-Lactaldehyde + NADH <-> (S)-Propane-1,2-diol + NAD+ in the cytosol. Lacaldehyde reductase (S-propane-1,2-diol forming) (EC 1.1.1.77), encoded by WP_086742140.1.
- (S)-Propane-1,2-diol -> H2O + Propanal in the cytosol. Propanediol dehydratase (EC 4.2.1.28), no gene assigned.
- H2O + NADP+ + Propanal -> 2 H+ + NADPH + Propionate (n-C3:0) in the cytosol. Aldehyde dehydrogenase (propanal, NADP), encoded by WP_086745718.1.
- ATP + CoA + Propionate (n-C3:0) -> ADP + Phosphate + Propanoyl-CoA in the cytosol. Acetate-CoA ligase (ADP-forming) (EC 6.2.1.13), encoded by WP_086742426.1.
- H2O + Oxaloacetate + Propanoyl-CoA -> 2-Methylcitrate + CoA + H+ in the cytosol. 2-methylcitrate synthase (EC 2.3.3.5), encoded by WP_086744925.1.
- 2-Methylcitrate -> Cis-2-Methylaconitate + H2O in the cytosol. 2-methylcitrate dehydratase (EC 4.2.1.79), no gene assigned.
- Cis-2-Methylaconitate + H2O <-> Methylisocitrate in the cytosol. 2-methylisocitrate dehydratase (EC 4.2.1.99), encoded by WP_086742953.1 or WP_086744926.1.
- Phosphate + Propanoyl-CoA -> CoA + Propanoyl phosphate in the cytosol. Phosphate acetyltransferase (EC 2.3.1.8), encoded by WP_086742274.1.
- ADP + Propanoyl phosphate <-> ATP + Propionate (n-C3:0) in the cytosol. Propionate kinase (EC 2.7.2.15), no gene assigned.
- 2-Phosphoglycolate + H2O -> Glycolate + Phosphate in the cytosol. Phosphoglycolate phosphatase (EC 3.1.3.18), encoded by WP_086742209.1 or WP_086742749.1 or WP_086744392.1.
- D-Mannose 1-phosphate <-> D-Mannose 6-phosphate in the cytosol. Phosphomannomutase (EC 5.4.2.8), encoded by WP_086744419.1.
- Alpha-D-Ribose 1-phosphate <-> Alpha-D-Ribose 5-phosphate in the cytosol. Phosphopentomutase (EC 5.4.2, 5.4.2.2, 5.4.2.7), encoded by WP_086745561.1.
- 2-Deoxy-D-ribose 1-phosphate <-> 2-Deoxy-D-ribose 5-phosphate in the cytosol. Phosphopentomutase 2 (deoxyribose) (EC 5.4.2.7), encoded by WP_086745561.1.
- 2-Deoxy-D-ribose 5-phosphate -> Acetaldehyde + Glyceraldehyde 3-phosphate in the cytosol. Deoxyribose-phosphate aldolase (EC 4.1.2.4), encoded by WP_086743408.1.
- Acetaldehyde + H2O + NAD+ -> Acetate + 2 H+ + NADH in the cytosol. Aldehyde dehydrogenase (acetaldehyde, NAD) (EC 1.2.1.5), encoded by WP_086745718.1.
- Acetaldehyde + H2O + NADP+ -> Acetate + 2 H+ + NADPH in the cytosol. Aldehyde dehydrogenase (acetaldehyde, NADP) (EC 1.2.1.5), encoded by WP_086745718.1.
- H2O + Sucrose -> D-Fructose + D-Glucose in the cytosol. Sucrose hydrolyzing enzyme (EC 3.2.1.48), encoded by WP_086742233.1.
- ATP + D-Fructose -> ADP + D-Fructose 6-phosphate + H+ in the cytosol. Hexokinase (D-fructose:ATP) (EC 2.7.1.4), encoded by WP_086743407.1.
- 2-Oxoglutarate + O2 + Taurine -> Aminoacetaldehyde + CO2 + H+ + Sulfite + Succinate in the cytosol. Taurine dioxygenase (EC 1.14.11.17), no gene assigned.
- H2O + Alpha,alpha'-Trehalose 6-phosphate -> D-Glucose 6-phosphate + D-Glucose in the cytosol. Trehalose-6-phosphate hydrolase (EC 3.2.1.93), encoded by WP_086742230.1 or WP_086742233.1.
- H2O + UDP-N-acetyl-D-galactosamine -> N-Acetyl-D-galactosamine 1-phosphate + 2 H+ + UMP in the periplasm. UDP-N-acetyl-D-galactosamine pyrophosphohydrolase (periplasm) (EC 3.6.1.45), encoded by WP_086742161.1.
- H2O + UDP-N-acetyl-D-glucosamine -> N-Acetyl-D-glucosamine 1-phosphate + 2 H+ + UMP in the periplasm. UDP-N-acetyl-D-glucosamine pyrophosphohydrolase (periplasm) (EC 3.6.1.45), encoded by WP_086742161.1.
- H2O + UDPgalactose -> Alpha-D-Galactose 1-phosphate + 2 H+ + UMP in the periplasm. UDPgalactose pyrophosphohydrolase (EC 3.6.1.45), encoded by WP_086742161.1.
- H2O + UDPglucose -> D-Glucose 1-phosphate + 2 H+ + UMP in the periplasm. UDPglucose pyrophosphohydrolase (EC 3.6.1.9), encoded by WP_086742161.1.
- H2O + UDP-D-glucuronate -> D-Glucuronate 1-phosphate + 2 H+ + UMP in the periplasm. UDP-D-glucuronate pyrophosphohydrolase (periplasm), encoded by WP_086742161.1.
- D-Glucuronate 1-phosphate + H2O -> D-Glucuronate + Phosphate in the periplasm. Glucuronate 1-phosphate phosphatase (periplasm), no gene assigned.
- Maltose + Maltotriose -> D-Glucose + Maltotetraose in the cytosol. Amylomaltase (maltotriose) (EC 2.4.1.25), encoded by WP_086743480.1.
- Maltose + Maltotetraose -> D-Glucose + Maltopentaose in the cytosol. Amylomaltase (maltotetraose) (EC 2.4.1.25), encoded by WP_086743480.1.
- Maltose + Maltopentaose -> D-Glucose + Maltohexaose in the cytosol. Amylomaltase (maltopentaose) (EC 2.4.1.25), encoded by WP_086743480.1.
- Maltose + Maltohexaose -> D-Glucose + Maltoheptaose in the cytosol. Amylomaltase (maltohexaose) (EC 2.4.1.25), encoded by WP_086743480.1.
- H2O + Maltoheptaose -> D-Glucose + Maltohexaose in the cytosol. Maltodextrin glucosidase (maltoheptaose) (EC 3.2.1.20), encoded by WP_086742230.1 or WP_086742233.1 or WP_086745571.1.
- H2O + Maltohexaose -> D-Glucose + Maltopentaose in the cytosol. Maltodextrin glucosidase (maltohexaose) (EC 3.2.1.20), encoded by WP_086742230.1 or WP_086742233.1 or WP_086745571.1.
- H2O + Maltopentaose -> D-Glucose + Maltotetraose in the cytosol. Maltodextrin glucosidase (maltopentaose) (EC 3.2.1.74), encoded by WP_086742230.1 or WP_086742233.1 or WP_086745571.1.
- H2O + Maltotetraose -> D-Glucose + Maltotriose in the cytosol. Maltodextrin glucosidase (maltotetraose), encoded by WP_086742230.1 or WP_086742233.1 or WP_086745571.1.
- H2O + Maltotriose -> D-Glucose + Maltose in the cytosol. Maltodextrin glucosidase (maltotriose) (EC 3.2.1.20), encoded by WP_086742230.1 or WP_086742233.1 or WP_086745571.1.

Genes: WP_086744127.1, WP_086742426.1, WP_086742316.1, WP_086745619.1, WP_086742140.1, WP_086745220.1, WP_086745718.1, WP_086742726.1, WP_086743418.1, WP_086745907.1, WP_086743480.1, WP_086744408.1, WP_086742938.1, WP_086743202.1, WP_086743829.1, WP_086744006.1, WP_086744308.1, WP_086744427.1, WP_086744499.1, WP_086744559.1, WP_086745816.1, WP_086745845.1, WP_086744907.1, WP_086743408.1, WP_086743587.1, WP_086745819.1, WP_086744324.1, WP_086742314.1, WP_086745571.1, WP_086745912.1, WP_086743407.1, WP_086742332.1, WP_086742788.1, WP_086744430.1, WP_086745606.1, WP_086744233.1, WP_086744924.1, WP_086744925.1, WP_086742953.1, WP_086744926.1, WP_086742230.1, WP_086742233.1, WP_086742209.1, WP_086742749.1, WP_086744392.1, WP_086744978.1, WP_086744419.1, WP_086745561.1, WP_086742274.1, WP_086742330.1, WP_086742161.1, WP_086742236.1